Pathway: Caffeine metabolism - Naegleria gruberi
KEGG pathway ngr00232
Organism: Naegleria gruberi (Eukaryotes > Protists > Heterolobosea > Tetramitia)
The steps and any description are KEGG's general ones. This genome's genes are matched to them by orthology.
Class: Metabolism > Biosynthesis of other secondary metabolites

Reactions:
* 1-Methylxanthine => 1-Methyluric acid. 1-Methylxanthine + H2O + Oxygen <=> 1-Methyluric acid + Hydrogen peroxide (R07942, EC 1.17.3.2). Catalysed by xanthine dehydrogenase/oxidase: NAEGRDRAFT_62716.
* 1,3,7-Trimethyluric acid => 3,6,8-Trimethylallantoin. 1,3,7-Trimethyluric acid + Oxygen + 2 H2O <=> 3,6,8-Trimethylallantoin + CO2 + Hydrogen peroxide (R07981, EC 1.7.3.3). Catalysed by urate oxidase: NAEGRDRAFT_80401.
* 1,7-Dimethylxanthine => 1,7-Dimethyluric acid. 1,7-Dimethylxanthine + Oxygen + H2O <=> 1,7-Dimethyluric acid + Hydrogen peroxide (R07977, EC 1.17.3.2). Catalysed by xanthine dehydrogenase/oxidase: NAEGRDRAFT_62716.
* Theobromine => 3,7-Dimethyluric acid. Theobromine + H2O + Oxygen <=> 3,7-Dimethyluric acid + Hydrogen peroxide (R07978, EC 1.17.3.2). Catalysed by xanthine dehydrogenase/oxidase: NAEGRDRAFT_62716.
* 7-Methylxanthine => 7-Methyluric acid. 7-Methylxanthine + Oxygen + H2O <=> 7-Methyluric acid + Hydrogen peroxide (R07979, EC 1.17.3.2). Catalysed by xanthine dehydrogenase/oxidase: NAEGRDRAFT_62716.
